Fatty acid degradation - Theileria equi
KEGG pathway beq00071
Organism: Theileria equi (Eukaryotes > Protists > Alveolates > Apicomplexans)
The steps and any description are KEGG's general ones. This genome's genes are matched to them by orthology.
Class: Metabolism > Lipid metabolism

[Reactions]
  3-Oxohexanoyl-CoA <=> Butanoyl-CoA + Acetyl-CoA. Acetyl-CoA + Butanoyl-CoA <=> CoA + 3-Oxohexanoyl-CoA (R01177, EC 2.3.1.9). Catalysed by acetyl-CoA C-acetyltransferase: BEWA_002450.
  Acetoacetyl-CoA <=> Acetyl-CoA. 2 Acetyl-CoA <=> CoA + Acetoacetyl-CoA (R00238, EC 2.3.1.9). Catalysed by acetyl-CoA C-acetyltransferase: BEWA_002450.
  Hexadecanoic acid <=> Palmitoyl-CoA. ATP + Hexadecanoic acid + CoA <=> AMP + Palmitoyl-CoA + Diphosphate (R01280, EC 6.2.1.3). Catalysed by long-chain-fatty-acid---CoA ligase: BEWA_002630, BEWA_018290, BEWA_033550.

[Modules complete in this genome]
  beta-Oxidation, acyl-CoA synthesis (M00086)
